Phosphatidylinositol phosphate biosynthesis in Streptosporangium subroseum

Class: Phospholipid metabolism. Proteins placed by automatic annotation (unreviewed entries).

Member. Genes: SAMN05216276_103756 (A0A239M3U8)
  1,2-di-(9Z-octadecenoyl)-sn-glycero-3-cytidine-5'-diphosphate + 1D-myo-inositol 3-phosphate = 1,2-di-(9Z-octadecenoyl)-sn-glycero-3-phospho-(1D-myo-inositol-3-phosphate) + CMP + H(+) [RHEA:61216]
  a CDP-1,2-diacyl-sn-glycerol + 1D-myo-inositol 3-phosphate = a 1,2-diacyl-sn-glycero-3-phospho-(1D-myo-inositol-3-phosphate) + CMP + H(+) [RHEA:60504]
